Glycolysis in Tilletiopsis washingtonensis

Class: Carbohydrate degradation. Proteins placed by automatic annotation (unreviewed entries).

Sub-pathway: D-glyceraldehyde 3-phosphate and glycerone phosphate from D-glucose
Step 1 of 4: hexokinase (EC 2.7.1.1); glucokinase (EC 2.7.1.2). Genes: FA09DRAFT_329597 (A0A316ZC87)
  D-glucose + ATP = D-glucose 6-phosphate + ADP + H(+) [RHEA:17825]
  a D-hexose + ATP = a D-hexose 6-phosphate + ADP + H(+) [RHEA:22740]
Step 1 of 4: hexokinase (EC 2.7.1.1). Genes: FA09DRAFT_360018 (A0A316ZEV6)
  a D-hexose + ATP = a D-hexose 6-phosphate + ADP + H(+) [RHEA:22740]
  D-fructose + ATP = D-fructose 6-phosphate + ADP + H(+) [RHEA:16125]
Step 2 of 4: glucose-6-phosphate isomerase (EC 5.3.1.9). Genes: pgi (FA09DRAFT_315621, A0A316ZIB9)
  alpha-D-glucose 6-phosphate = beta-D-fructose 6-phosphate [RHEA:11816]
Step 3 of 4: 6-phosphofructokinase (EC 2.7.1.11). Genes: FA09DRAFT_331876 (A0A316Z1W5)
  beta-D-fructose 6-phosphate + ATP = beta-D-fructose 1,6-bisphosphate + ADP + H(+) [RHEA:16109]
Step 4 of 4: fructose-bisphosphate aldolase (EC 4.1.2.13). Genes: FA09DRAFT_328523 (A0A316ZDA8)
  beta-D-fructose 1,6-bisphosphate = D-glyceraldehyde 3-phosphate + dihydroxyacetone phosphate [RHEA:14729]

Sub-pathway: D-glyceraldehyde 3-phosphate from glycerone phosphate
Step 1 of 1: triose-phosphate isomerase (EC 5.3.1.1). Genes: FA09DRAFT_332817 (A0A316Z078), FA09DRAFT_334497 (A0A316Z9U6)
  D-glyceraldehyde 3-phosphate = dihydroxyacetone phosphate [RHEA:18585]

Sub-pathway: pyruvate from D-glyceraldehyde 3-phosphate
Step 1 of 5: glyceraldehyde-3-phosphate dehydrogenase (phosphorylating) (EC 1.2.1.12); glyceraldehyde-3-phosphate dehydrogenase (NAD(P)(+)) (phosphorylating) (EC 1.2.1.59). Genes: FA09DRAFT_324017 (A0A316ZH18)
  D-glyceraldehyde 3-phosphate + phosphate + NAD(+) = (2R)-3-phospho-glyceroyl phosphate + NADH + H(+) [RHEA:10300]
Step 3 of 5: phosphoglycerate mutase (2,3-diphosphoglycerate-dependent) (EC 5.4.2.11); phosphoglycerate mutase (2,3-diphosphoglycerate-independent) (EC 5.4.2.12). Genes: FA09DRAFT_341699 (A0A316Z3G3)
  (2R)-2-phosphoglycerate = (2R)-3-phosphoglycerate [RHEA:15901]
Step 4 of 5: phosphopyruvate hydratase (EC 4.2.1.11). Genes: FA09DRAFT_329349 (A0A316ZAM1)
  (2R)-2-phosphoglycerate = phosphoenolpyruvate + H2O [RHEA:10164]
Step 5 of 5: pyruvate kinase (EC 2.7.1.40). Genes: FA09DRAFT_358096 (A0A316ZGX8)
  pyruvate + ATP = phosphoenolpyruvate + ADP + H(+) [RHEA:18157]
